Folate metabolism in Pediococcus acidilactici ERR2221334
Subsystem of AGORA2 Pediococcus acidilactici ERR2221334, a genome-scale metabolic model of Pediococcus acidilactici ERR2221334, version 2.01. It holds 19 reactions and 10 genes.
Reactions are grouped by the subsystem they have in other AGORA2 strains.

1. alkaline phosphatase (Dihydroneopterin) (AKP1), EC 3.1.3.1
   7,8-dihydroneopterin 3-triphosphate(4-) + 3 Water → Dihydroneopterin + 2 proton + 3 hydrogenphosphate  (cytoplasm)
   MetaNetX MNXR603

2. dihydroneopterin aldolase (DHNPA), EC 4.1.2.25
   Dihydroneopterin → 2-Amino-4-hydroxy-6-hydroxymethyl-7,8-dihydropteridine + glycolaldehyde  (cytoplasm)
   Genes: ERR2221334.contigs.RAST.CDS.1194
   MetaNetX MNXR1567

3. dihydropteroate synthase (DHPS), EC 2.5.1.15
   2-Amino-4-hydroxy-6-hydroxymethyl-7,8-dihydropteridine + 4-Aminobenzoate → Dihydropteroate + Water  (cytoplasm)
   Genes: ERR2221334.contigs.RAST.CDS.1199
   MetaNetX MNXR1587

4. dihydrofolate synthase (DHFS), EC 6.3.2.12
   ATP + Dihydropteroate + L-glutamate → ADP + 7,8-Dihydrofolate + proton + hydrogenphosphate  (cytoplasm)
   Genes: (ERR2221334.contigs.RAST.CDS.1711 or ERR2221334.contigs.RAST.CDS.1197) and (ERR2221334.contigs.RAST.CDS.1197 or ERR2221334.contigs.RAST.CDS.1711)
   MetaNetX MNXR32670

5. dihydrofolate reductase (DHFOR2), EC 1.5.1.3
   7,8-Dihydrofolate + Nicotinamide adenine dinucleotide phosphate ⇌ Folate + Nicotinamide adenine dinucleotide phosphate - reduced  (cytoplasm)
   Genes: ERR2221334.contigs.RAST.CDS.1094
   MetaNetX MNXR2269

6. Dihydrofolate Reductase (DHFR), EC 1.5.1.3
   7,8-Dihydrofolate + proton + Nicotinamide adenine dinucleotide phosphate - reduced ⇌ Nicotinamide adenine dinucleotide phosphate + 5,6,7,8-Tetrahydrofolate  (cytoplasm)
   Genes: ERR2221334.contigs.RAST.CDS.1094
   Rhea 15012; KEGG R00939; MetaNetX MNXR97401

7. TetrahydrofolateL-glutamate gamma-ligase (ADP-forming) (FPGS_tm), EC 6.3.2.17
   ATP + L-glutamate + 5,6,7,8-Tetrahydrofolate → ADP + proton + hydrogenphosphate + Tetrahydrofolyl-[Glu](2)  (cytoplasm)
   Genes: (ERR2221334.contigs.RAST.CDS.1197 or ERR2221334.contigs.RAST.CDS.1711) and (ERR2221334.contigs.RAST.CDS.1711 or ERR2221334.contigs.RAST.CDS.1197)
   MetaNetX MNXR82872

8. Formate-Tetrahydrofolate Ligase (FTHFL), EC 6.3.2.17
   ATP + Formate + 5,6,7,8-Tetrahydrofolate → 10-Formyltetrahydrofolate + ADP + hydrogenphosphate  (cytoplasm)
   Genes: ERR2221334.contigs.RAST.CDS.1226
   MetaNetX MNXR2319

9. Folylpolyglutamate Synthetase (10Fthf) (FPGS7), EC 6.3.2.17
   10-Formyltetrahydrofolate + ATP + 4 L-glutamate → 10-formyltetrahydrofolate-[Glu](5) + ADP + 3 Water + proton + hydrogenphosphate  (cytoplasm)
   Genes: (ERR2221334.contigs.RAST.CDS.1197 or ERR2221334.contigs.RAST.CDS.1711) and (ERR2221334.contigs.RAST.CDS.1197 or ERR2221334.contigs.RAST.CDS.1711)
   MetaNetX MNXR81305

10. Methenyltetrahydrofolate Cyclohydrolase (MTHFC), EC 3.5.4.9
   Water + 5,10-Methenyltetrahydrofolate ⇌ 10-Formyltetrahydrofolate + proton  (cytoplasm)
   Genes: ERR2221334.contigs.RAST.CDS.1226 or (ERR2221334.contigs.RAST.CDS.1349 and ERR2221334.contigs.RAST.CDS.1349)
   Rhea 23703; KEGG R01655; MetaNetX MNXR101748

11. 2-amino-4-hydroxy-6-hydroxymethyldihydropteridine diphosphokinase (HPPK), EC 2.7.6.3
   2-Amino-4-hydroxy-6-hydroxymethyl-7,8-dihydropteridine + ATP → 2-Amino-4-hydroxy-6-hydroxymethyl-7,8-dihydropteridine diphosphate + AMP + proton  (cytoplasm)
   Genes: ERR2221334.contigs.RAST.CDS.1195
   MetaNetX MNXR55638

12. dihydropteroate synthase (FOLD3), EC 2.5.1.15
   2-Amino-4-hydroxy-6-hydroxymethyl-7,8-dihydropteridine diphosphate + 4-Aminobenzoate → Dihydropteroate + Diphosphate  (cytoplasm)
   Genes: ERR2221334.contigs.RAST.CDS.1199
   MetaNetX MNXR69004

13. 5-Formethyltetrahydrofolate Cyclo-Ligase (FTHFCL), EC 6.3.3.2
   5-formyltetrahydrofolate(2-) + ATP → ADP + 5,10-Methenyltetrahydrofolate + hydrogenphosphate  (cytoplasm)
   Genes: ERR2221334.contigs.RAST.CDS.1374
   Rhea 10491; KEGG R02301; MetaNetX MNXR99668

14. Methylenetetrahydrofolate Dehydrogenase (NADP) (MTHFD), EC 1.5.1.5
   5,10-Methylenetetrahydrofolate + Nicotinamide adenine dinucleotide phosphate ⇌ 5,10-Methenyltetrahydrofolate + Nicotinamide adenine dinucleotide phosphate - reduced  (cytoplasm)
   Genes: ERR2221334.contigs.RAST.CDS.1349 and ERR2221334.contigs.RAST.CDS.1349
   Rhea 22815; KEGG R01220; MetaNetX MNXR101749

15. methylenetetrahydrofolate reductase NADPH2 (METFR), EC 1.5.1.20
   5-Methyltetrahydrofolate + Nicotinamide adenine dinucleotide phosphate ⇌ 2 proton + 5,10-Methylenetetrahydrofolate + Nicotinamide adenine dinucleotide phosphate - reduced  (cytoplasm)
   MetaNetX MNXR3645

16. GTP 7, 8-8, 9-Dihydrolase (r0120), EC 3.5.4.16
   GTP + Water → Formamidopyrimidine nucleoside triphosphate  (cytoplasm)
   Genes: ERR2221334.contigs.RAST.CDS.1196
   MetaNetX MNXR2834

17. Formamidopyrimidine Nucleoside Triphosphate 7, 8-8, 9-Dihydrolase (r0775), EC 3.5.4.16
   Formamidopyrimidine nucleoside triphosphate + Water → 2,5-Diaminopyrimidine nucleoside triphosphate + Formate + proton  (cytoplasm)
   Genes: ERR2221334.contigs.RAST.CDS.1196
   MetaNetX MNXR85297

18. GTP 7, 8-8, 9-Dihydrolase (r0777), EC 3.5.4.16
   2,5-Diaminopyrimidine nucleoside triphosphate → 2,5-Diamino-6-(5-triphosphoryl-3,4-trihydroxy-2-oxopentyl)- amino-4-oxopyrimidine  (cytoplasm)
   Genes: ERR2221334.contigs.RAST.CDS.1196
   MetaNetX MNXR74388

19. 2-Amino-4-Hydroxy-6- (Erythro-1, 2, 3-Trihydroxypropyl) Dihydropteridine Triphosphate 7, 8-8, 9-Dihydrolase (r0708), EC 3.5.4.16
   7,8-dihydroneopterin 3-triphosphate(4-) + Water → 2,5-Diamino-6-(5-triphosphoryl-3,4-trihydroxy-2-oxopentyl)- amino-4-oxopyrimidine  (cytoplasm)
   Genes: ERR2221334.contigs.RAST.CDS.1196
   MetaNetX MNXR74304

Genes: ERR2221334.contigs.RAST.CDS.1094, ERR2221334.contigs.RAST.CDS.1711, ERR2221334.contigs.RAST.CDS.1197, ERR2221334.contigs.RAST.CDS.1194, ERR2221334.contigs.RAST.CDS.1199, ERR2221334.contigs.RAST.CDS.1374, ERR2221334.contigs.RAST.CDS.1226, ERR2221334.contigs.RAST.CDS.1195, ERR2221334.contigs.RAST.CDS.1349, ERR2221334.contigs.RAST.CDS.1196